Organism: Anaerobranca gottschalkii DSM 13577. Proteins placed by automatic annotation (unreviewed entries).

Sub-pathway: L-seryl-tRNA(Sec) from L-serine and tRNA(Sec)
Step 1 of 1: serine--tRNA ligase (EC 6.1.1.11). Genes: serS (SAMN03080614_103611, A0A1I0BCA8)
  tRNA(Ser) + L-serine + ATP = L-seryl-tRNA(Ser) + AMP + diphosphate + H(+) [RHEA:12292]
  tRNA(Sec) + L-serine + ATP = L-seryl-tRNA(Sec) + AMP + diphosphate + H(+) [RHEA:42580]

Sub-pathway: selenocysteinyl-tRNA(Sec) from L-seryl-tRNA(Sec) (bacterial route)
Step 1 of 1: L-seryl-tRNA(Sec) selenium transferase (EC 2.9.1.1). Genes: selA (SAMN03080614_104210, A0A1I0BM07)
  L-seryl-tRNA(Sec) + selenophosphate + H(+) = L-selenocysteinyl-tRNA(Sec) + phosphate [RHEA:22728]

Pathway: selenocysteinyl-tRNA(Sec) biosynthesis (aminoacyl-trna biosynthesis) in Anaerobranca gottschalkii DSM 13577.
